Pyridoxal 5'-phosphate salvage in Ectothiorhodosinus mongolicus

Class: Cofactor metabolism. Proteins placed by automatic annotation (unreviewed entries).

Sub-pathway: pyridoxal 5'-phosphate from pyridoxine 5'-phosphate
Step 1 of 1: pyridoxal 5'-phosphate synthase (EC 1.4.3.5). Genes: pdxH (SAMN05216526_0311, A0A1R3VMT7)
  pyridoxine 5'-phosphate + O2 = pyridoxal 5'-phosphate + H2O2 [RHEA:15149]
  pyridoxamine 5'-phosphate + O2 + H2O = pyridoxal 5'-phosphate + H2O2 + NH4(+) [RHEA:15817]
